Pyrimidine salvage in Mycolicibacter sinensis JDM601

Genome GCF_000214155.1 (Actinomycetota); 8 of 11 orthologous groups present.

- Cdd, Cytidine deaminase (COG0295; EC 3.5.4.5): JDM601_RS15760 (WP_041320115.1, 130 aa)
  (1) cytidine + H2O + H(+) = uridine + NH4(+). (2) 2'-deoxycytidine + H2O + H(+) = 2'-deoxyuridine + NH4(+)
- SsnA, Cytosine deaminase (COG0402; EC 3.5.4.1): JDM601_RS09505 (WP_013828815.1, 419 aa)
  cytosine + H2O + H(+) = uracil + NH4(+)
- Upp, Uracil phosphoribosyltransferase (COG0035; EC 2.4.2.9): JDM601_RS15725 (WP_013830063.1, 207 aa)
  UMP + diphosphate = 5-phospho-alpha-D-ribose 1-diphosphate + uracil
- PyrR, Uracil phosphoribosyltransferase (COG2065; EC 2.4.2.9): JDM601_RS11645 (WP_013829247.1, 193 aa)
  UMP + diphosphate = 5-phospho-alpha-D-ribose 1-diphosphate + uracil
- DeoA, Thymidine phosphorylase (COG0213; EC 2.4.2.4): JDM601_RS15755 (WP_013830070.1, 434 aa)
  thymidine + phosphate = 2-deoxy-alpha-D-ribose 1-phosphate + thymine
- NrdB, Ribonucleotide reductase beta subunit (COG0208; EC 1.17.4.1): JDM601_RS01075 (WP_013827159.1, 313 aa), JDM601_RS13970 (WP_013829709.1, 324 aa)
  a 2'-deoxyribonucleoside 5'-diphosphate + [thioredoxin]-disulfide + H2O = a ribonucleoside 5'-diphosphate + [thioredoxin]-dithiol
- NrdA, Ribonucleotide reductase alpha subunit (COG0209; EC 1.17.4.1): JDM601_RS14005 (WP_041318353.1, 723 aa)
  a 2'-deoxyribonucleoside 5'-diphosphate + [thioredoxin]-disulfide + H2O = a ribonucleoside 5'-diphosphate + [thioredoxin]-dithiol
- URH1, Pyrimidine-specific ribonucleoside hydrolase (COG1957; EC 3.2.2.8): JDM601_RS16120 (WP_013830144.1, 320 aa)
  a pyrimidine ribonucleoside + H2O = a pyrimidine nucleobase + D-ribose
Not found in this genome: Udk (COG0572), Tdk (COG1435), Udp (COG2820)
